Vesicle trafficking > multi-pathway trafficking regulation > clathrin coated vesicle (CCV) machinery > AP-2 cargo adaptor complex
Chenopodium quinoa, MapMan bin assignment (MapMan store resource 546)

Identifier: 22.5.1.3
Parent bin: Vesicle trafficking > multi-pathway trafficking regulation > clathrin coated vesicle (CCV) machinery
Child terms with annotated genes: Vesicle trafficking > multi-pathway trafficking regulation > clathrin coated vesicle (CCV) machinery > AP-2 cargo adaptor complex > large subunit alpha (AP2A) (2); Vesicle trafficking > multi-pathway trafficking regulation > clathrin coated vesicle (CCV) machinery > AP-2 cargo adaptor complex > large subunit beta (AP1/2B) (2); Vesicle trafficking > multi-pathway trafficking regulation > clathrin coated vesicle (CCV) machinery > AP-2 cargo adaptor complex > medium subunit mu (AP2M) (2); Vesicle trafficking > multi-pathway trafficking regulation > clathrin coated vesicle (CCV) machinery > AP-2 cargo adaptor complex > small subunit sigma (AP2S) (2)

Vesicle trafficking > multi-pathway trafficking regulation > clathrin coated vesicle (CCV) machinery > AP-2 cargo adaptor complex > large subunit alpha (AP2A) (2):
aur62023959-ra, aur62031755-ra

Vesicle trafficking > multi-pathway trafficking regulation > clathrin coated vesicle (CCV) machinery > AP-2 cargo adaptor complex > large subunit beta (AP1/2B) (2):
aur62010715-ra, aur62027253-ra

Vesicle trafficking > multi-pathway trafficking regulation > clathrin coated vesicle (CCV) machinery > AP-2 cargo adaptor complex > medium subunit mu (AP2M) (2):
- aur62007278-ra
- aur62018726-ra

Vesicle trafficking > multi-pathway trafficking regulation > clathrin coated vesicle (CCV) machinery > AP-2 cargo adaptor complex > small subunit sigma (AP2S) (2):
- aur62003371-ra
- aur62029461-ra
